S-methylmethionine cycle

Organism: Brassica oleracea
Source: Plant Reactome R-BOL-1119349; GO: S-methylmethionine cycle (GO:0033528)

Inferred computationally, by protein orthology, from the curated rice pathway; names of forms and residue numbers follow that pathway's proteins.

Part of: Amino acid metabolism

Steps in order:

Step 1: S-methyl-L-methionine+L-homocysteine->L-methionine
Equation: LHCYS + SMM → L-Met
Takes place in: cytosol
Catalyst: homocysteine S-methyltransferase, S-adenosylmethionine-homocysteine S-methyltransferase activity (EC 2.1.1.10)
Where:
  LHCYS = L-homocysteine
  SMM = S-methyl-L-methionine zwitterion
  L-Met = L-methionine zwitterion
  homocysteine S-methyltransferase = any of LOC106301865, LOC106292759
Follows, from another pathway: cystathionine beta-lyase (in Methionine biosynthesis II)
Leads to: step 2

Step 2: Methionine S-methyltransferase
Equation: L-Met + AdoMet → AdoHcy + SMM
Takes place in: cytosol
Catalyst: LOC106327035, methionine S-methyltransferase activity (EC 2.1.1.12)
Where:
  AdoMet = S-adenosyl-L-methionine zwitterion
  AdoHcy = S-adenosyl-L-homocysteine zwitterion
Leads to: step 1

Genes (3): LOC106292759, LOC106301865, LOC106327035